Glycosylphosphatidylinositol-anchor biosynthesis in Thrips palmi

Class: Glycolipid biosynthesis. Proteins placed by automatic annotation (unreviewed entries).

Other members. Genes: LOC117639182 (A0A6P8XU89), LOC117640216 (A0A6P8Y754), LOC117643383 (A0A6P8YEG9), LOC117642895 (A0A6P8YK54), LOC117642858 (A0A6P8YTF2), LOC117646640 (A0A6P8YU86), LOC117645346 (A0A6P8YUZ8), LOC117648365 (A0A6P8Z8U1), LOC117648124 (A0A6P8ZCE0), LOC117647262 (A0A6P8ZPX1), LOC117650616 (A0A6P8ZXC6), LOC117652129 (A0A6P9A575), LOC117652934 (A0A6P9A913), LOC117653532 (A0A6P9AAM9), LOC117653282 (A0A6P9ABI9)
